CTP biosynthesis via de novo pathway in Nocardioides silvaticus

Class: Pyrimidine metabolism. Proteins placed by automatic annotation (unreviewed entries).

Sub-pathway: UDP from UMP (UMPK route)
Step 1 of 1: UMP kinase (EC 2.7.4.22). Genes: pyrH (DJ010_17065, A0A316TBJ5)
  UMP + ATP = UDP + ADP [RHEA:24400]

Sub-pathway: CTP from UDP
Step 2 of 2: CTP synthase (glutamine hydrolyzing) (EC 6.3.4.2). Genes: pyrG (DJ010_08075, A0A316TI47)
  UTP + L-glutamine + ATP + H2O = CTP + L-glutamate + ADP + phosphate + 2 H(+) [RHEA:26426]
  UTP + NH4(+) + ATP = CTP + ADP + phosphate + 2 H(+) [RHEA:16597]
  L-glutamine + H2O = L-glutamate + NH4(+) [RHEA:15889]
